Carbohydrate metabolism > starch metabolism > degradation > phosphorylation > phosphoglucan, water dikinase (PWD)
Brachypodium distachyon, MapMan bin assignment (PLAZA 5.0)

Identifier: 3.2.3.1.2
Parent bin: Carbohydrate metabolism > starch metabolism > degradation > phosphorylation

Genes assigned to this bin (1):
- LOC100837951 (phosphoglucan, water dikinase, chloroplastic)
